IMP biosynthesis via de novo pathway in Botrytis elliptica

Class: Purine metabolism. Proteins placed by automatic annotation (unreviewed entries).

Sub-pathway: 5-amino-1-(5-phospho-D-ribosyl)imidazole from N(2)-formyl-N(1)-(5-phospho-D-ribosyl)glycinamide
Step 1 of 2: phosphoribosylformylglycinamidine synthase (EC 6.3.5.3). Genes: BELL_0207g00060 (A0A4Z1JWC2)
  N(2)-formyl-N(1)-(5-phospho-beta-D-ribosyl)glycinamide + L-glutamine + ATP + H2O = 2-formamido-N(1)-(5-O-phospho-beta-D-ribosyl)acetamidine + L-glutamate + ADP + phosphate + H(+) [RHEA:17129]
Step 2 of 2: phosphoribosylformylglycinamidine cyclo-ligase (EC 6.3.3.1); phosphoribosylamine--glycine ligase (EC 6.3.4.13). Genes: BELL_0328g00100 (A0A4Z1JJC9)
  2-formamido-N(1)-(5-O-phospho-beta-D-ribosyl)acetamidine + ATP = 5-amino-1-(5-phospho-beta-D-ribosyl)imidazole + ADP + phosphate + H(+) [RHEA:23032]
  5-phospho-beta-D-ribosylamine + glycine + ATP = N(1)-(5-phospho-beta-D-ribosyl)glycinamide + ADP + phosphate + H(+) [RHEA:17453]

Sub-pathway: 5-amino-1-(5-phospho-D-ribosyl)imidazole-4-carboxylate from 5-amino-1-(5-phospho-D-ribosyl)imidazole (carboxylase route)
Step 1 of 1: phosphoribosylaminoimidazole carboxylase (EC 4.1.1.21). Genes: BELL_0321g00080 (A0A4Z1JYC4)
  5-amino-1-(5-phospho-D-ribosyl)imidazole-4-carboxylate + H(+) = 5-amino-1-(5-phospho-beta-D-ribosyl)imidazole + CO2 [RHEA:10792]

Sub-pathway: 5-amino-1-(5-phospho-D-ribosyl)imidazole-4-carboxamide from 5-amino-1-(5-phospho-D-ribosyl)imidazole-4-carboxylate
Step 2 of 2: adenylosuccinate lyase (EC 4.3.2.2). Genes: BELL_0470g00070 (A0A4Z1JLD5)
  N(6)-(1,2-dicarboxyethyl)-AMP = fumarate + AMP [RHEA:16853]
  (2S)-2-[5-amino-1-(5-phospho-beta-D-ribosyl)imidazole-4-carboxamido]succinate = 5-amino-1-(5-phospho-beta-D-ribosyl)imidazole-4-carboxamide + fumarate [RHEA:23920]

Sub-pathway: IMP from 5-formamido-1-(5-phospho-D-ribosyl)imidazole-4-carboxamide
Step 1 of 1: IMP cyclohydrolase (EC 3.5.4.10); phosphoribosylaminoimidazolecarboxamide formyltransferase (EC 2.1.2.3). Genes: BELL_0623g00010 (A0A4Z1JP34)
  IMP + H2O = 5-formamido-1-(5-phospho-D-ribosyl)imidazole-4-carboxamide [RHEA:18445]
  (6R)-10-formyltetrahydrofolate + 5-amino-1-(5-phospho-beta-D-ribosyl)imidazole-4-carboxamide = 5-formamido-1-(5-phospho-D-ribosyl)imidazole-4-carboxamide + (6S)-5,6,7,8-tetrahydrofolate [RHEA:22192]

Not placed at a step:
Other members. Genes: BELL_0884g00040 (A0A4Z1J317), BELL_0085g00080 (A0A4Z1K1X2)
